Glycerol degradation via glycerol kinase pathway in Cohnella faecalis

Class: Polyol metabolism. Proteins placed by automatic annotation (unreviewed entries).

Sub-pathway: sn-glycerol 3-phosphate from glycerol
Step 1 of 1: glycerol kinase (EC 2.7.1.30). Genes: glpK (D3H35_23510, A0A398CF42)
  glycerol + ATP = sn-glycerol 3-phosphate + ADP + H(+) [RHEA:21644]
